Phosphatidylcholine biosynthesis in Microbotryum intermedium

Class: Phospholipid metabolism. Proteins placed by automatic annotation (unreviewed entries).

Member: phosphatidylethanolamine N-methyltransferase (EC 2.1.1.17). Genes: BQ2448_6949 (A0A238FMD3)
  a 1,2-diacyl-sn-glycero-3-phosphoethanolamine + S-adenosyl-L-methionine = a 1,2-diacyl-sn-glycero-3-phospho-N-methylethanolamine + S-adenosyl-L-homocysteine + H(+) [RHEA:11164]
Member: phosphatidyl-N-methylethanolamine N-methyltransferase (EC 2.1.1.71). Genes: BQ2448_7261 (A0A238FJK7)
  a 1,2-diacyl-sn-glycero-3-phospho-N,N-dimethylethanolamine + S-adenosyl-L-methionine = a 1,2-diacyl-sn-glycero-3-phosphocholine + S-adenosyl-L-homocysteine + H(+) [RHEA:32739]
  a 1,2-diacyl-sn-glycero-3-phospho-N-methylethanolamine + S-adenosyl-L-methionine = a 1,2-diacyl-sn-glycero-3-phospho-N,N-dimethylethanolamine + S-adenosyl-L-homocysteine + H(+) [RHEA:32735]
